Pathway: Benzoate degradation - Mycolicibacterium wolinskyi str. Jessa 2025
KEGG pathway mwj00362
Organism: Mycolicibacterium wolinskyi str. Jessa 2025
Derived from the reference map by orthology, which does not show that the pathway is active here.
Only part of this genome's gene assignments is listed here.
Class: Metabolism > Xenobiotics biodegradation and metabolism

Catechol ortho-cleavage, catechol => 3-oxoadipate (module M00568, partly present)
(1) Catechol => cis,cis-Muconate. Catechol + Oxygen <=> cis,cis-Muconate (R00817, EC 1.13.11.1). Catalysed by catechol 1,2-dioxygenase: catA (ACOI2T_26390).
(2) cis,cis-Muconate <=> (S)-5-Oxo-2,5-dihydrofuran-2-acetate. Reaction R06989.
(3) (S)-5-Oxo-2,5-dihydrofuran-2-acetate <=> 2-Oxo-2,3-dihydrofuran-5-acetate (R06990, EC 5.3.3.4). Catalysed by muconolactone D-isomerase: catC (ACOI2T_26385).
(4) 2-Oxo-2,3-dihydrofuran-5-acetate => 3-Oxoadipate. Reaction R02991.

Further reactions
  4-Hydroxy-2-oxopentanoate => Acetaldehyde + Pyruvate. Acetaldehyde + Pyruvate <=> 4-Hydroxy-2-oxopentanoate (R00750, EC 4.1.3.39). Catalysed by 4-hydroxy 2-oxovalerate aldolase: dmpG (ACOI2T_04040).
  3,4-Dihydroxybenzoate => 3-Carboxy-cis,cis-muconate. 3,4-Dihydroxybenzoate + Oxygen <=> 3-Carboxy-cis,cis-muconate (R01631, EC 1.13.11.3). Catalysed by protocatechuate 3,4-dioxygenase, beta subunit: pcaH (ACOI2T_26320).
  2-Carboxy-2,5-dihydro-5-oxofuran-2-acetate <=> 2-Oxo-2,3-dihydrofuran-5-acetate. 2-Carboxy-2,5-dihydro-5-oxofuran-2-acetate <=> 2-Oxo-2,3-dihydrofuran-5-acetate + CO2 (R03470, EC 4.1.1.44). Catalysed by 4-carboxymuconolactone decarboxylase: pcaC (ACOI2T_26335).
  3-Hydroxypimeloyl-CoA => 3-Oxopimeloyl-CoA. 3-Hydroxypimeloyl-CoA + NAD+ <=> 3-Oxopimeloyl-CoA + NADH + H+ (R05305, EC 1.1.1.35). Catalysed by 3-hydroxyacyl-CoA dehydrogenase / enoyl-CoA hydratase / 3-hydroxybutyryl-CoA epimerase: ACOI2T_05510.
  Crotonoyl-CoA => (S)-3-Hydroxybutanoyl-CoA. (S)-3-Hydroxybutanoyl-CoA <=> Crotonoyl-CoA + H2O (R03026, EC 4.2.1.17). Catalysed by 3-hydroxyacyl-CoA dehydrogenase / enoyl-CoA hydratase / 3-hydroxybutyryl-CoA epimerase: ACOI2T_05510.
  Benzoate => (1R,6S)-1,6-Dihydroxycyclohexa-2,4-diene-1-carboxylate. Benzoate + NADH + H+ + Oxygen <=> (1R,6S)-1,6-Dihydroxycyclohexa-2,4-diene-1-carboxylate + NAD+ (R05621, EC 1.14.12.10). Catalysed by benzoate/toluate 1,2-dioxygenase subunit alpha: benA (ACOI2T_26405); benzoate/toluate 1,2-dioxygenase subunit beta: benB (ACOI2T_26410).
  Benzoate => (1R,6S)-1,6-Dihydroxycyclohexa-2,4-diene-1-carboxylate. Benzoate + NADPH + H+ + Oxygen <=> (1R,6S)-1,6-Dihydroxycyclohexa-2,4-diene-1-carboxylate + NADP+ (R05622, EC 1.14.12.10). Catalysed by benzoate/toluate 1,2-dioxygenase subunit alpha: benA; benzoate/toluate 1,2-dioxygenase subunit beta: benB.
